Pathway: Inositol phosphate metabolism - Halobacillus amylolyticus
KEGG pathway hamy00562
Organism: Halobacillus amylolyticus (Prokaryotes > Bacteria > Bacilli > Halobacillus)
Derived from the reference map by orthology, which does not show that the pathway is active here.
Class: Metabolism > Carbohydrate metabolism

Reactions
- 1D-myo-Inositol 3-phosphate => myo-Inositol. 1D-myo-Inositol 3-phosphate + H2O <=> myo-Inositol + Orthophosphate (R01187, EC 3.1.3.25). Catalysed by myo-inositol-1(or 4)-monophosphatase: MUO15_05555.
- Inositol 1-phosphate => myo-Inositol. Inositol 1-phosphate + H2O <=> myo-Inositol + Orthophosphate (R01185, EC 3.1.3.25). Catalysed by myo-inositol-1(or 4)-monophosphatase: MUO15_05555.
- 3-Oxopropanoate => Acetyl-CoA. 3-Oxopropanoate + CoA + NAD+ <=> Acetyl-CoA + CO2 + NADH + H+ (R00705, EC 1.2.1.18, 1.2.1.27). Catalysed by malonate-semialdehyde dehydrogenase (acetylating) / methylmalonate-semialdehyde dehydrogenase: MUO15_17950.
- 3-Oxopropanoate => Acetyl-CoA. 3-Oxopropanoate + CoA + NADP+ <=> Acetyl-CoA + CO2 + NADPH + H+ (R00706, EC 1.2.1.18). Catalysed by malonate-semialdehyde dehydrogenase (acetylating) / methylmalonate-semialdehyde dehydrogenase: MUO15_17950.
- Glycerone phosphate => D-Glyceraldehyde 3-phosphate. D-Glyceraldehyde 3-phosphate <=> Glycerone phosphate (R01015, EC 5.3.1.1). Catalysed by triosephosphate isomerase (TIM): tpiA (MUO15_19570).
- myo-Inositol 4-phosphate => myo-Inositol. myo-Inositol 4-phosphate + H2O <=> myo-Inositol + Orthophosphate (R01186, EC 3.1.3.25). Catalysed by myo-inositol-1(or 4)-monophosphatase: MUO15_05555.
- scyllo-Inositol <=> 2,4,6/3,5-Pentahydroxycyclohexanone. scyllo-Inositol + NADP+ <=> 2,4,6/3,5-Pentahydroxycyclohexanone + NADPH + H+ (R09954, EC 1.1.1.-). Catalysed by scyllo-inositol 2-dehydrogenase (NADP+): MUO15_15215.
